Fructose and mannose metabolism in Collinsella aerofaciens ERR2230145
Subsystem of AGORA2 Collinsella aerofaciens ERR2230145, a genome-scale metabolic model of Collinsella aerofaciens ERR2230145, version 2.01. It holds 5 reactions and 4 genes.

- D-Fructose 1-phosphate ⇌ Dihydroxyacetone phosphate + D-Glyceraldehyde in the cytosol. D-Fructose 1-Phosphate D-Glyceraldehyde-3-Phosphate-Lyase (EC 4.1.2.13), encoded by ERR2230145.contigs.RAST.CDS.448.
- ATP + D-Mannose → ADP + H+ + D-Mannose 6-phosphate in the cytosol. Hexokinase (D-Mannose:ATP) (EC 2.7.1.1, 2.7.1.7), no gene assigned.
- D-Mannose 6-phosphate ⇌ D-Fructose 6-phosphate in the cytosol. Mannose-6-Phosphate Isomerase (EC 5.3.1.8), encoded by ERR2230145.contigs.RAST.CDS.254.
- D-Mannose 1-phosphate ⇌ D-Mannose 6-phosphate in the cytosol. Phosphomannomutase (EC 5.4.2.8), encoded by ERR2230145.contigs.RAST.CDS.3.
- ATP + D-Fructose → ADP + D-Fructose 6-phosphate + H+ in the cytosol. Hexokinase (D-Fructose:ATP) (EC 2.7.1.1, 2.7.1.4), encoded by ERR2230145.contigs.RAST.CDS.1018.